# Benzoate degradation - Deinococcus irradiatisoli
KEGG pathway dez00362
Organism: Deinococcus irradiatisoli (Prokaryotes > Bacteria > Deinococcota > Deinococcus)
Genes are placed on KEGG's reference pathway by orthology. The organism may not use every step.
Class: Metabolism > Xenobiotics biodegradation and metabolism

[Reactions]
* 2-Oxo-2,3-dihydrofuran-5-acetate => 3-Oxoadipate. 2-Oxo-2,3-dihydrofuran-5-acetate + H2O <=> 3-Oxoadipate (R02991, EC 3.1.1.24). Catalysed by 3-oxoadipate enol-lactonase: DKM44_03600.
* Catechol => 2-Hydroxymuconate semialdehyde. Catechol + Oxygen <=> 2-Hydroxymuconate semialdehyde (R00816, EC 1.13.11.2). Catalysed by catechol 2,3-dioxygenase: DKM44_11560.
* 3-Oxoadipyl-CoA => Succinyl-CoA + Acetyl-CoA. Succinyl-CoA + Acetyl-CoA <=> CoA + 3-Oxoadipyl-CoA (R00829, EC 2.3.1.16). Catalysed by acetyl-CoA acyltransferase: DKM44_03580, DKM44_03735.
* 2-Carboxy-2,5-dihydro-5-oxofuran-2-acetate <=> 2-Oxo-2,3-dihydrofuran-5-acetate. 2-Carboxy-2,5-dihydro-5-oxofuran-2-acetate <=> 2-Oxo-2,3-dihydrofuran-5-acetate + CO2 (R03470, EC 4.1.1.44). Catalysed by 4-carboxymuconolactone decarboxylase: DKM44_11700.
* 3-Hydroxypimeloyl-CoA => 3-Oxopimeloyl-CoA. 3-Hydroxypimeloyl-CoA + NAD+ <=> 3-Oxopimeloyl-CoA + NADH + H+ (R05305, EC 1.1.1.35). Catalysed by 3-hydroxyacyl-CoA dehydrogenase: DKM44_03570, DKM44_03745.
* 3-Oxopimeloyl-CoA => Glutaryl-CoA. 3-Oxopimeloyl-CoA + CoA <=> Glutaryl-CoA + Acetyl-CoA (R05586, EC 2.3.1.16). Catalysed by acetyl-CoA acyltransferase: DKM44_03580, DKM44_03735.
* Glutaryl-CoA => Crotonoyl-CoA. Glutaryl-CoA + Electron-transferring flavoprotein <=> Crotonoyl-CoA + Reduced electron-transferring flavoprotein + CO2 (R02488, EC 1.3.8.6). Catalysed by glutaryl-CoA dehydrogenase: DKM44_05050, DKM44_09115.
* Acetoacetyl-CoA => Acetyl-CoA. 2 Acetyl-CoA <=> CoA + Acetoacetyl-CoA (R00238, EC 2.3.1.16, 2.3.1.9). Catalysed by acetyl-CoA C-acetyltransferase: DKM44_03580; acetyl-CoA acyltransferase: DKM44_03580, DKM44_03735.
* 3-Sulfocatechol => 2-Hydroxymuconate. 3-Sulfocatechol + Oxygen + H2O <=> 2-Hydroxymuconate + Sulfite (R07795, EC 1.13.11.2). Catalysed by catechol 2,3-dioxygenase: DKM44_11560.
